AGORA2 Bacteroides stercoris ERR1204039: Phenylalanine metabolism
Organism: Bacteroides stercoris ERR1204039
13 reactions and 10 genes.

- D-Erythrose 4-phosphate + H2O + Phosphoenolpyruvate → 2-Dehydro-3-deoxy-D-arabino-heptonate 7-phosphate + phosphate in the cytosol. 3-deoxy-D-arabino-heptulosonate 7-phosphate synthetase (EC 4.1.2.15), encoded by ERR1204039.contigs.RAST.CDS.2672 and unknown genes. MetaNetX MNXR1486.
- 2-Dehydro-3-deoxy-D-arabino-heptonate 7-phosphate → 3-Dehydroquinate + phosphate in the cytosol. 3-dehydroquinate synthase (EC 4.2.3.4), encoded by ERR1204039.contigs.RAST.CDS.332. MetaNetX MNXR1594.
- 3-Dehydroquinate → 3-Dehydroshikimate + H2O in the cytosol. 3-dehydroquinate dehydratase, irreversible (EC 4.2.1.10), encoded by ERR1204039.contigs.RAST.CDS.1790. MetaNetX MNXR55233.
- 3-Dehydroshikimate + H+ + NADPH ⇌ NADP+ + Shikimate in the cytosol. shikimate dehydrogenase (EC 1.1.1.25), encoded by ERR1204039.contigs.RAST.CDS.2739. MetaNetX MNXR55917.
- ATP + Shikimate → ADP + H+ + Shikimate 5-phosphate in the cytosol. shikimate kinase (EC 2.7.1.71), encoded by ERR1204039.contigs.RAST.CDS.3322. MetaNetX MNXR4842.
- Phosphoenolpyruvate + Shikimate 5-phosphate ⇌ 5-O-(1-Carboxyvinyl)-3-phosphoshikimate + phosphate in the cytosol. 3-phosphoshikimate 1-carboxyvinyltransferase (EC 2.5.1.19), encoded by ERR1204039.contigs.RAST.CDS.437. MetaNetX MNXR4464.
- 5-O-(1-Carboxyvinyl)-3-phosphoshikimate → chorismate + phosphate in the cytosol. chorismate synthase (EC 4.2.3.5), encoded by ERR1204039.contigs.RAST.CDS.2392. MetaNetX MNXR1160.
- chorismate → Prephenate in the cytosol. chorismate mutase (EC 5.4.99.5), no gene assigned. MetaNetX MNXR1159.
- L-Arogenate + Oxaloacetate ⇌ L-aspartate + Prephenate in the cytosol. L-arogenate:2-oxoglutarate aminotransferase (EC 2.6.1.57), encoded by ERR1204039.contigs.RAST.CDS.2673. MetaNetX MNXR8691.
- H+ + Prephenate → CO2 + H2O + keto-phenylpyruvate in the cytosol. prephenate dehydratase (EC 4.2.1.51), encoded by ERR1204039.contigs.RAST.CDS.2674. MetaNetX MNXR4404.
- CoA + Oxidized ferredoxin + H+ + keto-phenylpyruvate ⇌ CO2 + Reduced ferredoxin + phenylacetyl-CoA(4-) in the cytosol. indolepyruvate ferredoxin oxidoreductase (phenylpyvurate) (EC 1.2.7.8), no gene assigned.
- ATP + CoA + phenylacetate ⇌ AMP + phenylacetyl-CoA(4-) + Diphosphate in the cytosol. phenylacetate-CoA ligase (EC 6.2.1.30), no gene assigned.
- 2-Oxoglutarate + L-phenylalanine ⇌ L-glutamate + keto-phenylpyruvate in the cytosol. Phenylalanine Transaminase (EC 2.6.1.1, 2.6.1.42, 2.6.1.5, 2.6.1.57, 2.6.1.58, 2.6.1.9), encoded by ERR1204039.contigs.RAST.CDS.2673 or (ERR1204039.contigs.RAST.CDS.3105 and unknown gene). Rhea 25155; KEGG R00694; MetaNetX MNXR102631.

Genes: ERR1204039.contigs.RAST.CDS.2392, ERR1204039.contigs.RAST.CDS.2672, ERR1204039.contigs.RAST.CDS.332, ERR1204039.contigs.RAST.CDS.1790, ERR1204039.contigs.RAST.CDS.2673, ERR1204039.contigs.RAST.CDS.3105, ERR1204039.contigs.RAST.CDS.2674, ERR1204039.contigs.RAST.CDS.437, ERR1204039.contigs.RAST.CDS.2739, ERR1204039.contigs.RAST.CDS.3322